Multi-process regulation > SnRK1-kinase regulatory system > SnRK1 protein kinase complex > regulatory subunit betagamma
Chenopodium quinoa, MapMan bin assignment (PLAZA 5.0)

Identifier: 27.3.1.4
Parent bin: Multi-process regulation > SnRK1-kinase regulatory system > SnRK1 protein kinase complex

Genes assigned to this bin (2):
- AUR62005161
- LOC110736895 (sucrose nonfermenting 4-like protein)
